L-alanine degradation via transaminase pathway in Anopheles farauti

Class: Amino-acid degradation. Proteins placed by automatic annotation (unreviewed entries).

Sub-pathway: pyruvate from L-alanine
Step 1 of 1: alanine transaminase (EC 2.6.1.2). Genes: AFAF018592 (A0A182QX23)
  L-alanine + 2-oxoglutarate = pyruvate + L-glutamate [RHEA:19453]
